beta-Alanine metabolism - Caenorhabditis briggsae (nematode)
KEGG pathway cbr00410
Organism: Caenorhabditis briggsae (nematode) (Eukaryotes > Animals > other Ecdysozoa > Nematodes)
Genes are placed on KEGG's reference pathway by orthology. The organism may not use every step.
Class: Metabolism > Metabolism of other amino acids

[Pyrimidine degradation, uracil => beta-alanine, thymine => 3-aminoisobutanoate (module M00046, complete in this genome)]
1. Uracil <=> 5,6-Dihydrouracil. 5,6-Dihydrouracil + NADP+ <=> Uracil + NADPH + H+ (R00978, EC 1.3.1.2). Catalysed by dihydropyrimidine dehydrogenase (NADP+): Cbr-dpyd-1 (CBG_14689).
2. 5,6-Dihydrouracil <=> 3-Ureidopropionate. 5,6-Dihydrouracil + H2O <=> 3-Ureidopropionate (R02269, EC 3.5.2.2). Catalysed by dihydropyrimidinase: Cbr-dhp-2 (CBG_03443), Cbr-dhp-1 (CBG_21922).
3. 3-Ureidopropionate <=> beta-Alanine. 3-Ureidopropionate + H2O <=> beta-Alanine + CO2 + Ammonia (R00905, EC 3.5.1.6). Catalysed by beta-ureidopropionase: Cbr-upb-1 (CBG_02618).
4. New starting compound: Thymine => (R)-5,6-Dihydrothymine. (R)-5,6-Dihydrothymine + NADP+ <=> Thymine + NADPH + H+ (R01415, EC 1.3.1.2). Catalysed by dihydropyrimidine dehydrogenase (NADP+): Cbr-dpyd-1.
5. (R)-5,6-Dihydrothymine => (R)-3-Ureidoisobutyrate. (R)-5,6-Dihydrothymine + H2O <=> (R)-3-Ureidoisobutyrate (R03055, EC 3.5.2.2). Catalysed by dihydropyrimidinase: Cbr-dhp-2, Cbr-dhp-1.
6. (R)-3-Ureidoisobutyrate => (R)-3-Amino-2-methylpropanoate. (R)-3-Ureidoisobutyrate + H2O <=> (R)-3-Amino-2-methylpropanoate + CO2 + Ammonia (R04666, EC 3.5.1.6). Catalysed by beta-ureidopropionase: Cbr-upb-1.

[Malonate semialdehyde pathway, propanoyl-CoA => acetyl-CoA (module M00013, partly present)]
1. Propanoyl-CoA <=> Propenoyl-CoA. Propanoyl-CoA + Oxygen <=> Propenoyl-CoA + Hydrogen peroxide (R12356, EC 1.3.3.6). Catalysed by acyl-CoA oxidase: CBG_05491, CBG_05550, CBG_07943, CBG_07944, CBG_07946, CBG_07947, CBG_10043, CBG_16008.
2. Propenoyl-CoA <=> 3-Hydroxypropionyl-CoA. 3-Hydroxypropionyl-CoA <=> Propenoyl-CoA + H2O (R03045, EC 4.2.1.17). Catalysed by enoyl-CoA hydratase: Cbr-ech-7 (CBG_08743), CBG_09979, Cbr-ech-6 (CBG_10003); enoyl-CoA hydratase / long-chain 3-hydroxyacyl-CoA dehydrogenase: CBG_12562.
3. 3-Hydroxypropionyl-CoA <=> 3-Hydroxypropanoate. 3-Hydroxypropanoate + CoA <=> 3-Hydroxypropionyl-CoA + H2O (R03158, EC 3.1.2.4). Catalysed by 3-hydroxyisobutyryl-CoA hydrolase: CBG_24044.
4. 3-Hydroxypropanoate <=> 3-Oxopropanoate. Reaction R01608. No gene is listed for this step.
5. 3-Oxopropanoate => Acetyl-CoA. 3-Oxopropanoate + CoA + NAD+ <=> Acetyl-CoA + CO2 + NADH + H+ (R00705, EC 1.2.1.18, 1.2.1.27). Catalysed by malonate-semialdehyde dehydrogenase (acetylating) / methylmalonate-semialdehyde dehydrogenase: Cbr-alh-8 (CBG_03134). Alternatively: 3-Oxopropanoate + CoA + NADP+ <=> Acetyl-CoA + CO2 + NADPH + H+ (R00706, EC 1.2.1.18). Catalysed by malonate-semialdehyde dehydrogenase (acetylating) / methylmalonate-semialdehyde dehydrogenase: Cbr-alh-8.

[Further reactions]
  beta-Alanine <=> 3-Oxopropanoate. beta-Alanine + 2-Oxoglutarate <=> 3-Oxopropanoate + L-Glutamate (R00908, EC 2.6.1.19). Catalysed by 4-aminobutyrate aminotransferase / (S)-3-amino-2-methylpropionate transaminase: Cbr-gta-1 (CBG_03400).
  L-Aspartate => beta-Alanine. L-Aspartate <=> beta-Alanine + CO2 (R00489, EC 4.1.1.15). Catalysed by glutamate decarboxylase: Cbr-unc-25 (CBG_15755).
  Malonyl-CoA => Acetyl-CoA. Malonyl-CoA <=> Acetyl-CoA + CO2 (R00233, EC 4.1.1.9). Catalysed by malonyl-CoA decarboxylase: CBG_18041.
  3-Aminopropanal => beta-Alanine. 3-Aminopropanal + NAD+ + H2O <=> beta-Alanine + NADH + H+ (R00904, EC 1.2.1.3). Catalysed by aldehyde dehydrogenase (NAD+): Cbr-alh-4 (CBG_18932), Cbr-alh-1 (CBG_23008); aldehyde dehydrogenase family 9 member A1: Cbr-alh-12 (CBG_09190), Cbr-alh-11 (CBG_15207); aldehyde dehydrogenase family 7 member A1: Cbr-alh-9 (CBG_09070).
  4-Aminobutyraldehyde => 4-Aminobutanoate. 4-Aminobutyraldehyde + NAD+ + H2O <=> 4-Aminobutanoate + NADH + H+ (R02549, EC 1.2.1.3). Catalysed by aldehyde dehydrogenase (NAD+): Cbr-alh-4, Cbr-alh-1; aldehyde dehydrogenase family 9 member A1: Cbr-alh-12, Cbr-alh-11; aldehyde dehydrogenase family 7 member A1: Cbr-alh-9.

[Modules complete in this genome]
  Pyrimidine degradation, uracil => beta-alanine, thymine => 3-aminoisobutanoate (M00046)
